One subsystem of 2259134.3 (emmamglass/Bacterial_Pathogens_GENRE_Database), a genome-scale metabolic model of Sutterella megalosphaeroides: 38 reactions.
The model file names no subsystems; reactions are grouped by the subsystem or pathway that their identifiers have in BiGG, VMH, KEGG or MetaCyc, so a group may be only a fragment of its pathway.

1. -
   CoproporphyrinogenIII [extracellular] <-> CoproporphyrinogenIII [cytosol]

2. Squalene-2,3-epoxide endoplamic reticular transport
   Squalene 2,3-oxide [extracellular] <-> Squalene 2,3-oxide [cytosol]

3. Mitochondrial thiamine pyrophosphate carrier 1
   TPP [extracellular] <-> TPP [cytosol]

4. Light_rxn_2
   3 Phosphate [extracellular] + 14 H+ [extracellular] + 3 ADP [cytosol] <-> 3 H2O [cytosol] + 3 ATP [cytosol] + 11 H+ [cytosol]

5. Nitrite Reductase, EC 1.7.2.2
   Nitrite [extracellular] + 3 methymenaquinol 7 [extracellular] + H+ [extracellular] <-> 3 methylmenaquinone 7 [cytosol] + 2 H2O [cytosol] + NH3 [cytosol]

6. Tetrathionate Reductase
   Tetrathionate [extracellular] + methymenaquinol 7 [extracellular] <-> 2 H2S2O3 [cytosol] + methylmenaquinone 7 [cytosol]

7. Co(III) Reductase: S. oneidensis
   methymenaquinol 7 [extracellular] + 2 Co3+ [extracellular] <-> 2 H+ [cytosol] + 2 Co2+ [cytosol] + methylmenaquinone 7 [cytosol]

8. cobalt (Co+2) transport out via proton antiport (periplasm)
   H+ [extracellular] + Co2+ [extracellular] <-> H+ [cytosol] + Co2+ [cytosol]

9. Manganese oxide reductase
   2 H+ [extracellular] + methymenaquinol 7 [extracellular] + Manganese(IV) oxide [extracellular] <-> 2 H2O [cytosol] + Mn2+ [cytosol] + methylmenaquinone 7 [cytosol]

10. manganese transport in via proton symport, EC 2.A.55.-.-
   Mn2+ [extracellular] + H+ [extracellular] <-> Mn2+ [cytosol] + H+ [cytosol]

11. magnesium (Mg+2) transport in/out via proton antiport (periplasm)
   Mg [extracellular] + 2 H+ [extracellular] <-> Mg [cytosol] + 2 H+ [cytosol]

12. ADP:ATP exchange
   Phosphate [extracellular] <-> ATP [cytosol] + ADP [cytosol] + Phosphate [cytosol]

13. Trans-Rxn4Lz-6867.Ce
   Nitrite [extracellular] <-> Nitrite [cytosol]

14. Cotransport of L-histidine and H+
   2 H+ [extracellular] + 2 L-Histidine [extracellular] <-> 2 H+ [cytosol] + 2 L-Histidine [cytosol]

15. calcium / sodium antiporter (1:1)
   Ca2+ [extracellular] + Na+ [extracellular] <-> Ca2+ [cytosol] + Na+ [cytosol]

16. electrogenic potassium:proton antiport
   2 H+ [extracellular] + K+ [extracellular] <-> K+ [cytosol] + 2 H+ [cytosol]

17. Transport of dethiobiotin, mitochondrial
   Dethiobiotin [extracellular] <-> Dethiobiotin [cytosol]

18. Transport of 3-isopropylmalate, mitochondrial
   3-Isopropylmalate [extracellular] <-> 3-Isopropylmalate [cytosol]

19. Cotransport of L-methionine and H+
   2 L-Methionine [extracellular] + 2 H+ [extracellular] <-> 2 L-Methionine [cytosol] + 2 H+ [cytosol]

20. L-isoleucine transport via diffusion (extracellular to periplasm)
   L-Isoleucine [extracellular] <-> L-Isoleucine [cytosol]

21. Trans-Rxnbwi-115362.Ce.Maizeexp.Asn_Asn
   L-Asparagine [extracellular] <-> L-Asparagine [cytosol]

22. tryptophan uptake
   L-Tryptophan [extracellular] <-> L-Tryptophan [cytosol]

23. Cotransport of L-alanine and H+
   2 L-Alanine [extracellular] + 2 H+ [extracellular] <-> 2 L-Alanine [cytosol] + 2 H+ [cytosol]

24. Cotransport of L-cysteine and H+
   2 H+ [extracellular] + 2 L-Cysteine [extracellular] <-> 2 H+ [cytosol] + 2 L-Cysteine [cytosol]

25. sodium independent glutamine/arginine exchange
   L-Arginine [extracellular] + L-Glutamine [extracellular] <-> L-Arginine [cytosol] + L-Glutamine [cytosol]

26. Urocanate transport via proton symport
   Urocanate [extracellular] + H+ [extracellular] <-> H+ [cytosol] + Urocanate [cytosol]

27. Trans-Rxnbwi-115637.Ce.Maizeexp.Val_Val
   H+ [extracellular] + L-Valine [extracellular] <-> H+ [cytosol] + L-Valine [cytosol]

28. Chloride/Proton Antiport
   2 Cl- [extracellular] + H+ [extracellular] <-> H+ [cytosol] + 2 Cl- [cytosol]

29. Cotransport of L-phenylalanine and H+
   2 L-Phenylalanine [extracellular] + 2 H+ [extracellular] <-> 2 L-Phenylalanine [cytosol] + 2 H+ [cytosol]

30. Cotransport of L-glycine and H+
   2 Glycine [extracellular] + 2 H+ [extracellular] <-> 2 Glycine [cytosol] + 2 H+ [cytosol]

31. L-Lysine Transport Out Via Proton Antiport Reversible
   L-Lysine [extracellular] + H+ [extracellular] <-> L-Lysine [cytosol] + H+ [cytosol]

32. Cotransport of L-serine and H+
   2 L-Serine [extracellular] + 2 H+ [extracellular] <-> 2 L-Serine [cytosol] + 2 H+ [cytosol]

33. Trans-Rxnbwi-115637.Ce.Maizeexp.Tyr_Tyr, EC 2.A.3.1.-
   L-Tyrosine [extracellular] + H+ [extracellular] <-> H+ [cytosol] + L-Tyrosine [cytosol]

34. Aspartate-glutamate transporter
   L-Glutamate [extracellular] + L-Aspartate [extracellular] <-> L-Glutamate [cytosol] + L-Aspartate [cytosol]

35. -
   L-Glutamate [extracellular] + L-Proline [extracellular] <-> L-Glutamate [cytosol] + L-Proline [cytosol]

36. Cotransport of L-leucine and H+
   2 H+ [extracellular] + 2 L-Leucine [extracellular] <-> 2 H+ [cytosol] + 2 L-Leucine [cytosol]

37. D-glucose transport via PEP:Pyr PTS (periplasm)
   D-Glucose [extracellular] + Phosphoenolpyruvate [cytosol] -> Pyruvate [cytosol] + D-glucose-6-phosphate [cytosol]

38. L-threonine transport via diffusion (extracellular to periplasm)
   L-Threonine [extracellular] <-> L-Threonine [cytosol]

Subsystem: Transport